Protein modification > phosphorylation > CMGC protein kinase superfamily > protein kinase (GSK)
Eucalyptus grandis, MapMan bin assignment (PLAZA 5.0)

Identifier: 18.4.3.4
Parent bin: Protein modification > phosphorylation > CMGC protein kinase superfamily

Genes assigned to this bin (7):
- LOC104441377 (shaggy-related protein kinase eta)
- LOC104456893 (shaggy-related protein kinase alpha)
- LOC104420009 (shaggy-related protein kinase kappa)
- LOC104442069 (shaggy-related protein kinase theta)
- LOC104425009 (shaggy-related protein kinase eta)
- LOC104426846 (shaggy-related protein kinase alpha)
- LOC104431221 (shaggy-related protein kinase alpha)
